L-homocysteine biosynthesis in Paenibacillus yonginensis

Class: Amino-acid biosynthesis. Proteins placed by automatic annotation (unreviewed entries).

Sub-pathway: L-homocysteine from S-adenosyl-L-homocysteine
Step 1 of 1: adenosylhomocysteinase (EC 3.13.2.1). Genes: ahcY (AWM70_11340, A0A1B1N105)
  S-adenosyl-L-homocysteine + H2O = L-homocysteine + adenosine [RHEA:21708]
